Tetrahydrofolylpolyglutamate biosynthesis in Drosophila grimshawi

Class: Cofactor biosynthesis. Proteins placed by automatic annotation (unreviewed entries).

Member: tetrahydrofolate synthase (EC 6.3.2.17). Genes: Dgri\GH24129 (Dgri_GH24129, B4JNJ0)
  (6S)-5,6,7,8-tetrahydrofolyl-(gamma-L-Glu)(n) + L-glutamate + ATP = (6S)-5,6,7,8-tetrahydrofolyl-(gamma-L-Glu)(n+1) + ADP + phosphate + H(+) [RHEA:10580]
